RNA biosynthesis > RNA polymerase II-dependent transcription
Cenchrus purpureus, MapMan bin assignment (PLAZA 5.0)

Identifier: 15.3
Parent bin: RNA biosynthesis
Child terms with annotated genes: RNA biosynthesis > RNA polymerase II-dependent transcription > RNA polymerase-II assembly and nuclear import (13); RNA biosynthesis > RNA polymerase II-dependent transcription > RNA polymerase-II phosphorylation/dephosphorylation (33); RNA biosynthesis > RNA polymerase II-dependent transcription > transcription initiation (71); RNA biosynthesis > RNA polymerase II-dependent transcription > transcription co-activation (188); RNA biosynthesis > RNA polymerase II-dependent transcription > transcription elongation (55); RNA biosynthesis > RNA polymerase II-dependent transcription > transcription termination (26); RNA biosynthesis > RNA polymerase II-dependent transcription > upstream transcription pausing (3)

RNA biosynthesis > RNA polymerase II-dependent transcription > RNA polymerase-II assembly and nuclear import (13):
- GWHGAORA004419
- GWHGAORA004436
- GWHGAORA019387
- GWHGAORA019420
- GWHGAORA021326
- GWHGAORA021363
- GWHGAORA027321
- GWHGAORA036216
- GWHGAORA039484
- GWHGAORA039528
- GWHGAORA051207
- GWHGAORA051228
- GWHGAORA063161

RNA biosynthesis > RNA polymerase II-dependent transcription > RNA polymerase-II phosphorylation/dephosphorylation (33):
- GWHGAORA001952
- GWHGAORA002844
- GWHGAORA002849
- GWHGAORA004019
- GWHGAORA007385
- GWHGAORA013766
- GWHGAORA016783
- GWHGAORA021679
- GWHGAORA022131
- GWHGAORA022161
- GWHGAORA022512
- GWHGAORA024620
- GWHGAORA029848
- GWHGAORA030868
- GWHGAORA032150
- GWHGAORA032330
- GWHGAORA036580
- GWHGAORA037804
- GWHGAORA037817
- GWHGAORA038984
- GWHGAORA044030
- GWHGAORA044042
- GWHGAORA044191
- GWHGAORA045502
- GWHGAORA048422
- GWHGAORA053088
- GWHGAORA059981
- GWHGAORA061105
- GWHGAORA061107
- GWHGAORA062112
- GWHGAORA062407
- GWHGAORA062821
- GWHGAORA062873

RNA biosynthesis > RNA polymerase II-dependent transcription > transcription initiation (71):
GWHGAORA038491, GWHGAORA052557, GWHGAORA038503, GWHGAORA039692, GWHGAORA009946, GWHGAORA003409, GWHGAORA039060, GWHGAORA052552, GWHGAORA064718, GWHGAORA054730, GWHGAORA051021, GWHGAORA004577, GWHGAORA059028, GWHGAORA002349, GWHGAORA020720, GWHGAORA048379, GWHGAORA032008, GWHGAORA002724, GWHGAORA044436, GWHGAORA054741, GWHGAORA026955, GWHGAORA038400, GWHGAORA053157, GWHGAORA002859, GWHGAORA045926,
GWHGAORA004777, GWHGAORA058133, GWHGAORA019986, GWHGAORA004709, GWHGAORA017186, GWHGAORA013128, GWHGAORA015119, GWHGAORA064213, GWHGAORA055317, GWHGAORA044977, GWHGAORA053429, GWHGAORA022327, GWHGAORA052246, GWHGAORA013113, GWHGAORA037826, GWHGAORA037690, GWHGAORA063642, GWHGAORA003522, GWHGAORA015144, GWHGAORA020665, GWHGAORA064997, GWHGAORA062274, GWHGAORA009930, GWHGAORA016911, GWHGAORA004687,
GWHGAORA004686, GWHGAORA031436, GWHGAORA004093, GWHGAORA017875, GWHGAORA017902, GWHGAORA039713, GWHGAORA016045, GWHGAORA039431, GWHGAORA004801, GWHGAORA017750, GWHGAORA019555, GWHGAORA053168, GWHGAORA039693, GWHGAORA001702, GWHGAORA014424, GWHGAORA050582, GWHGAORA058166, GWHGAORA044416, GWHGAORA031431, GWHGAORA030491, GWHGAORA052537

RNA biosynthesis > RNA polymerase II-dependent transcription > transcription co-activation (188):
GWHGAORA000006, GWHGAORA000070, GWHGAORA000369, GWHGAORA000432, GWHGAORA000525, GWHGAORA002458, GWHGAORA002543, GWHGAORA002560, GWHGAORA002635, GWHGAORA002638, GWHGAORA002981, GWHGAORA004017, GWHGAORA004468, GWHGAORA004798, GWHGAORA004829, GWHGAORA005827, GWHGAORA005904, GWHGAORA006087, GWHGAORA007261, GWHGAORA007391, GWHGAORA007465, GWHGAORA007654, GWHGAORA007984, GWHGAORA008059, GWHGAORA008171,
GWHGAORA008545, GWHGAORA008606, GWHGAORA009244, GWHGAORA009247, GWHGAORA009504, GWHGAORA012394, GWHGAORA013285, GWHGAORA014214, GWHGAORA014290, GWHGAORA014318, GWHGAORA014330, GWHGAORA014334, GWHGAORA014342, GWHGAORA014585, GWHGAORA014681, GWHGAORA015652, GWHGAORA015715, GWHGAORA016737, GWHGAORA016798, GWHGAORA016805, GWHGAORA017290, GWHGAORA017293, GWHGAORA017874, GWHGAORA018001, GWHGAORA018080,
GWHGAORA018480, GWHGAORA018619, GWHGAORA018695, GWHGAORA018972, GWHGAORA019013, GWHGAORA019042, GWHGAORA019049, GWHGAORA019062, GWHGAORA019069, GWHGAORA019650, GWHGAORA019727, GWHGAORA019819, GWHGAORA020839, GWHGAORA020955, GWHGAORA020956, GWHGAORA020985, GWHGAORA021057, GWHGAORA023250, GWHGAORA023373, GWHGAORA024682, GWHGAORA024915, GWHGAORA025160, GWHGAORA025181, GWHGAORA027638, GWHGAORA027656,
GWHGAORA027870, GWHGAORA028001, GWHGAORA028031, GWHGAORA028343, GWHGAORA028499, GWHGAORA029287, GWHGAORA029324, GWHGAORA029742, GWHGAORA029826, GWHGAORA029945, GWHGAORA029995, GWHGAORA030417, GWHGAORA030442, GWHGAORA030857, GWHGAORA030970, GWHGAORA031194, GWHGAORA032071, GWHGAORA032256, GWHGAORA032980, GWHGAORA033098, GWHGAORA033258, GWHGAORA034549, GWHGAORA034690, GWHGAORA034917, GWHGAORA034982,
GWHGAORA035715, GWHGAORA036295, GWHGAORA037352, GWHGAORA037449, GWHGAORA037499, GWHGAORA037502, GWHGAORA037589, GWHGAORA037591, GWHGAORA037946, GWHGAORA038982, GWHGAORA039280, GWHGAORA039582, GWHGAORA039741, GWHGAORA041481, GWHGAORA041718, GWHGAORA041873, GWHGAORA042015, GWHGAORA042248, GWHGAORA043177, GWHGAORA044116, GWHGAORA044341, GWHGAORA045434, GWHGAORA045512, GWHGAORA045967, GWHGAORA045989,
GWHGAORA046784, GWHGAORA047083, GWHGAORA047700, GWHGAORA047768, GWHGAORA047784, GWHGAORA048177, GWHGAORA048345, GWHGAORA048417, GWHGAORA048578, GWHGAORA049766, GWHGAORA049782, GWHGAORA049844, GWHGAORA049980, GWHGAORA050746, GWHGAORA050829, GWHGAORA050906, GWHGAORA051535, GWHGAORA051543, GWHGAORA051567, GWHGAORA051575, GWHGAORA051598, GWHGAORA051640, GWHGAORA051670, GWHGAORA051933, GWHGAORA052140,
GWHGAORA052467, GWHGAORA052553, GWHGAORA052558, GWHGAORA052643, GWHGAORA052768, GWHGAORA053099, GWHGAORA053553, GWHGAORA053558, GWHGAORA054063, GWHGAORA054113, GWHGAORA056036, GWHGAORA056050, GWHGAORA056077, GWHGAORA056290, GWHGAORA056418, GWHGAORA056427, GWHGAORA057158, GWHGAORA057181, GWHGAORA058632, GWHGAORA058651, GWHGAORA058693, GWHGAORA058697, GWHGAORA060041, GWHGAORA060628, GWHGAORA061452,
GWHGAORA063361, GWHGAORA063370, GWHGAORA063445, GWHGAORA063474, GWHGAORA063871, GWHGAORA064015, GWHGAORA064305, GWHGAORA064419, GWHGAORA064803, GWHGAORA065144, GWHGAORA065147, GWHGAORA065151, GWHGAORA065416

RNA biosynthesis > RNA polymerase II-dependent transcription > transcription elongation (55):
GWHGAORA000059, GWHGAORA003413, GWHGAORA006285, GWHGAORA009729, GWHGAORA010268, GWHGAORA010295, GWHGAORA010414, GWHGAORA011824, GWHGAORA013082, GWHGAORA013587, GWHGAORA015256, GWHGAORA015863, GWHGAORA016877, GWHGAORA016916, GWHGAORA018820, GWHGAORA019087, GWHGAORA019098, GWHGAORA019786, GWHGAORA019799, GWHGAORA020242, GWHGAORA021513, GWHGAORA022517, GWHGAORA023641, GWHGAORA025435, GWHGAORA026636,
GWHGAORA027163, GWHGAORA027256, GWHGAORA029356, GWHGAORA029447, GWHGAORA029668, GWHGAORA033490, GWHGAORA035185, GWHGAORA035868, GWHGAORA036786, GWHGAORA038406, GWHGAORA041366, GWHGAORA043234, GWHGAORA049614, GWHGAORA050404, GWHGAORA050762, GWHGAORA050777, GWHGAORA051512, GWHGAORA051782, GWHGAORA051791, GWHGAORA053182, GWHGAORA054963, GWHGAORA055583, GWHGAORA056826, GWHGAORA057121, GWHGAORA058848,
GWHGAORA060893, GWHGAORA060955, GWHGAORA062107, GWHGAORA063015, GWHGAORA064208

RNA biosynthesis > RNA polymerase II-dependent transcription > transcription termination (26):
- GWHGAORA048138
- GWHGAORA033795
- GWHGAORA015782
- GWHGAORA041149
- GWHGAORA048017
- GWHGAORA008566
- GWHGAORA004282
- GWHGAORA037353
- GWHGAORA018185
- GWHGAORA058777
- GWHGAORA007693
- GWHGAORA013668
- GWHGAORA007673
- GWHGAORA008895
- GWHGAORA039200
- GWHGAORA004810
- GWHGAORA029604
- GWHGAORA047487
- GWHGAORA004718
- GWHGAORA056916
- GWHGAORA025692
- GWHGAORA048156
- GWHGAORA065044
- GWHGAORA012395
- GWHGAORA039725
- GWHGAORA061198

RNA biosynthesis > RNA polymerase II-dependent transcription > upstream transcription pausing (3):
GWHGAORA029626, GWHGAORA056885, GWHGAORA058825
